# Ascorbate and aldarate metabolism - Roseomonas gilardii
KEGG pathway rgi00053
Organism: Roseomonas gilardii (Prokaryotes > Bacteria > Alphaproteobacteria > Roseomonas)
Genes are placed on KEGG's reference pathway by orthology. The organism may not use every step.
Class: Metabolism > Carbohydrate metabolism

UDP-GlcA/GalA biosynthesis, UDP-Glc => UDP-GlcA => UDP-GalA (module M00999, complete in this genome)
1. UDP-glucose => UDP-glucuronate. UDP-glucose + H2O + 2 NAD+ <=> UDP-glucuronate + 2 NADH + 2 H+ (R00286, EC 1.1.1.22). Catalysed by UDPglucose 6-dehydrogenase: RGI145_05535.
2. UDP-glucuronate <=> UDP-D-galacturonate (R01385, EC 5.1.3.6). Catalysed by UDP-glucuronate 4-epimerase: RGI145_18005.

Further reactions
* L-Gulonate <=> L-Gulono-1,4-lactone. L-Gulono-1,4-lactone + H2O <=> L-Gulonate (R02933, EC 3.1.1.17). Catalysed by gluconolactonase: RGI145_02370, RGI145_06035.
* L-Galactose => L-Galactono-1,4-lactone. L-Galactose + NAD+ <=> L-Galactono-1,4-lactone + NADH + H+ (R07675, EC 1.1.1.122). Catalysed by D-threo-aldose 1-dehydrogenase: RGI145_06150, RGI145_18530, RGI145_20040.
* D-Glucuronolactone <=> D-Glucarate. D-Glucuronolactone + NAD+ + 2 H2O <=> D-Glucarate + NADH + H+ (R02957, EC 1.2.1.3). Catalysed by aldehyde dehydrogenase (NAD+): RGI145_16255.
* 5-Dehydro-4-deoxy-D-glucarate <=> 2,5-Dioxopentanoate. 5-Dehydro-4-deoxy-D-glucarate <=> 2,5-Dioxopentanoate + H2O + CO2 (R02279, EC 4.2.1.41). Catalysed by 5-dehydro-4-deoxyglucarate dehydratase: RGI145_16555.
* 2,5-Dioxopentanoate <=> 2-Oxoglutarate. 2,5-Dioxopentanoate + NADP+ + H2O <=> 2-Oxoglutarate + NADPH + H+ (R00264, EC 1.2.1.26, 1.2.1.3). Catalysed by aldehyde dehydrogenase (NAD+): RGI145_16255; 2,5-dioxopentanoate dehydrogenase: RGI145_12155.
* 2-Dehydro-3-deoxy-L-arabinonate <=> 2,5-Dioxopentanoate. 2-Dehydro-3-deoxy-L-arabinonate <=> 2,5-Dioxopentanoate + H2O (R02278, EC 4.2.1.43). Catalysed by 2-keto-3-deoxy-L-arabinonate dehydratase: RGI145_17600.
* D-Galacturonate => D-Galactaro-1,5-lactone. D-Galacturonate + NAD+ <=> D-Galactaro-1,5-lactone + NADH + H+ (R10841, EC 1.1.1.203). Catalysed by uronate dehydrogenase: RGI145_19385.
* L-Arabinonate <=> 2-Dehydro-3-deoxy-L-arabinonate. L-Arabinonate <=> 2-Dehydro-3-deoxy-L-arabinonate + H2O (R02522, EC 4.2.1.25). Catalysed by L-arabonate dehydrase: RGI145_17605.

Modules complete in this genome
* UDP-GlcA/GalA biosynthesis, UDP-Glc => UDP-GlcA => UDP-GalA (M00999)
